# DNA replication - Bradyrhizobium septentrionale
KEGG pathway bsep03030
Organism: Bradyrhizobium septentrionale (Prokaryotes > Bacteria > Alphaproteobacteria > Bradyrhizobium)
Genes are placed on KEGG's reference pathway by orthology. The organism may not use every step.
Class: Genetic Information Processing > Replication and repair

## Genes
  dnaQ (HAP48_0015355): DNA polymerase III subunit epsilon [K02342; EC 2.7.7.7]
  dnaE (HAP48_0040465): DNA polymerase III subunit alpha [K02337; EC 2.7.7.7]
  HAP48_0012790: DNA polymerase III subunit gamma/tau [K02343; EC 2.7.7.7]
  HAP48_0037815: DNA polymerase III subunit delta' [K02341; EC 2.7.7.7]
  holA (HAP48_0015295): DNA polymerase III subunit delta [K02340; EC 2.7.7.7]
  HAP48_0036075: DNA polymerase III subunit chi [K02339; EC 2.7.7.7]
  dnaN (HAP48_0016545): DNA polymerase III subunit beta [K02338; EC 2.7.7.7]
  HAP48_0035920: replicative DNA helicase [K02314; EC 5.6.2.3]
  dnaG (HAP48_0022860): DNA primase [K02316; EC 2.7.7.101]
  HAP48_0038925: single-stranded DNA-binding protein [K03111]
  HAP48_0043120: single-stranded DNA-binding protein [K03111]
  rnhA (HAP48_0020330): ribonuclease HI [K03469; EC 3.1.26.4]
  HAP48_0006660: ribonuclease HII [K03470; EC 3.1.26.4]
  polA (HAP48_0012160): DNA polymerase I [K02335; EC 2.7.7.7]
  ligA (HAP48_0002720): NAD-dependent DNA ligase LigA [K01972; EC 6.5.1.2]
